Organism: Beta vulgaris subsp. vulgaris
Source: MapMan bin assignment (MapMan store resource 534)

Genes assigned to this bin (1):
- bv8_198470_dncf

MapMan bin: Chromatin organisation > DNA methylation > RNA-independent DNA methylation > DNA methyltransferase (MET)
Identifier: 12.5.2.2
Parent bin: Chromatin organisation > DNA methylation > RNA-independent DNA methylation
